MapMan bin: Lipid metabolism > glycerolipid biosynthesis > phosphatidate > plastidial phosphatidate biosynthesis
Species: Avicennia marina
Database: MapMan bin assignment (PLAZA 5.0)
Identifier: 5.2.1.1
Parent bin: Lipid metabolism > glycerolipid biosynthesis > phosphatidate
Child terms with annotated genes: Lipid metabolism > glycerolipid biosynthesis > phosphatidate > plastidial phosphatidate biosynthesis > dihydroxyacetone phosphate reductase (SFD1) (1); Lipid metabolism > glycerolipid biosynthesis > phosphatidate > plastidial phosphatidate biosynthesis > glycerol-3-phosphate acyltransferase (ATS1) (1); Lipid metabolism > glycerolipid biosynthesis > phosphatidate > plastidial phosphatidate biosynthesis > lysophosphatidate acyltransferase (ATS2) (1)

Lipid metabolism > glycerolipid biosynthesis > phosphatidate > plastidial phosphatidate biosynthesis > dihydroxyacetone phosphate reductase (SFD1) (1):
MSTRG.8886

Lipid metabolism > glycerolipid biosynthesis > phosphatidate > plastidial phosphatidate biosynthesis > glycerol-3-phosphate acyltransferase (ATS1) (1):
- MSTRG.24848

Lipid metabolism > glycerolipid biosynthesis > phosphatidate > plastidial phosphatidate biosynthesis > lysophosphatidate acyltransferase (ATS2) (1):
MSTRG.10698
